One subsystem of AGORA2 Lactococcus raffinolactis 4877, a genome-scale metabolic model of Lactococcus raffinolactis 4877, version 2.01: 4 reactions and 4 genes.
Reactions are grouped by the subsystem they have in other AGORA2 strains.

reaction | equation | compartment | EC | gene rule | PMID
Ferroxidase | 4 Fe2+ + 4 H+ + O2 → 4 Fe3+ + 2 H2O | cytoplasm | 1.16.3.1 | g.25584.CDS.293 | -
GTP diphosphokinase | ATP + GTP → AMP + Guanosine 3-diphosphate 5-triphosphate + H+ | cytoplasm | 2.7.6.5 | g.25584.CDS.1220 or g.25584.CDS.1900 | -
Riboflavin Kinase | ATP + Riboflavin → ADP + FMN + H+ | cytoplasm | 2.7.1.26 | 1215915.3.1443_17_19.peg | -
FMN Adenylyltransferase | ATP + FMN + H+ → FAD + Diphosphate | cytoplasm | 2.7.7.2 | 1215915.3.1443_17_19.peg | -

Genes: g.25584.CDS.293, 1215915.3.1443_17_19.peg, g.25584.CDS.1220, g.25584.CDS.1900

Subsystem: Vitamin B2 metabolism